DTTP biosynthesis in Desulfurella multipotens

Class: Pyrimidine metabolism. Proteins placed by automatic annotation (unreviewed entries).

Member: thymidylate synthase (FAD) (EC 2.1.1.148). Genes: thyX (SAMN05660835_00528, A0A1G6K0H2)
  dUMP + (6R)-5,10-methylene-5,6,7,8-tetrahydrofolate + NADPH + H(+) = dTMP + (6S)-5,6,7,8-tetrahydrofolate + NADP(+) [RHEA:29043]
